Thiamine diphosphate biosynthesis in Streptomyces asoensis

Class: Cofactor biosynthesis. Proteins placed by automatic annotation (unreviewed entries).

Sub-pathway: 4-amino-2-methyl-5-diphosphomethylpyrimidine from 5-amino-1-(5-phospho-D-ribosyl)imidazole
Step 2 of 3: hydroxymethylpyrimidine kinase (EC 2.7.1.49); phosphooxymethylpyrimidine kinase (EC 2.7.4.7). Genes: thiD (G9272_31715, A0A6M4WW26)
  4-amino-5-hydroxymethyl-2-methylpyrimidine + ATP = 4-amino-2-methyl-5-(phosphooxymethyl)pyrimidine + ADP + H(+) [RHEA:23096]
  4-amino-2-methyl-5-(phosphooxymethyl)pyrimidine + ATP = 4-amino-2-methyl-5-(diphosphooxymethyl)pyrimidine + ADP [RHEA:19893]

Sub-pathway: thiamine phosphate from 4-amino-2-methyl-5-diphosphomethylpyrimidine and 4-methyl-5-(2-phosphoethyl)-thiazole
Step 1 of 1: thiamine phosphate synthase (EC 2.5.1.3). Genes: thiE (G9272_13185, A0A6M4WM14)
  2-[(2R,5Z)-2-carboxy-4-methylthiazol-5(2H)-ylidene]ethyl phosphate + 4-amino-2-methyl-5-(diphosphooxymethyl)pyrimidine + 2 H(+) = thiamine phosphate + CO2 + diphosphate [RHEA:47844]
  2-(2-carboxy-4-methylthiazol-5-yl)ethyl phosphate + 4-amino-2-methyl-5-(diphosphooxymethyl)pyrimidine + 2 H(+) = thiamine phosphate + CO2 + diphosphate [RHEA:47848]
  4-methyl-5-(2-phosphooxyethyl)-thiazole + 4-amino-2-methyl-5-(diphosphooxymethyl)pyrimidine + H(+) = thiamine phosphate + diphosphate [RHEA:22328]

Sub-pathway: thiamine diphosphate from thiamine phosphate
Step 1 of 1: thiamine-phosphate kinase (EC 2.7.4.16). Genes: thiL (G9272_31710, A0A6M4WVM3)
  thiamine phosphate + ATP = thiamine diphosphate + ADP [RHEA:15913]

Not placed at a step:
Member: glycine oxidase (EC 1.4.3.19). Genes: thiO (G9272_13205, A0A6M4WN69)
  glycine + O2 + H2O = glyoxylate + H2O2 + NH4(+) [RHEA:11532]
Member: phosphomethylpyrimidine synthase (EC 4.1.99.17). Genes: thiC (G9272_22515, A0A6M4X2B5)
  5-amino-1-(5-phospho-beta-D-ribosyl)imidazole + S-adenosyl-L-methionine = 4-amino-2-methyl-5-(phosphooxymethyl)pyrimidine + CO + 5'-deoxyadenosine + formate + L-methionine + 3 H(+) [RHEA:24840]
Member: thiazole synthase (EC 2.8.1.10). Genes: thiG (G9272_13215, A0A6M4WMJ8)
  [ThiS sulfur-carrier protein]-C-terminal-Gly-aminoethanethioate + 2-iminoacetate + 1-deoxy-D-xylulose 5-phosphate = [ThiS sulfur-carrier protein]-C-terminal Gly-Gly + 2-[(2R,5Z)-2-carboxy-4-methylthiazol-5(2H)-ylidene]ethyl phosphate + 2 H2O + H(+) [RHEA:26297]
